A KEGG organism pathway
Organism: Streptomyces scabiei (Prokaryotes > Bacteria > Actinomycetota > Streptomyces)
Projected from a reference pathway through KEGG orthologs, so not all of it need apply to this organism.

Genes
  SCAB_54321: putative transcriptional-repair coupling factor [K03723; EC 5.6.2.4]
  uvrA (SCAB_69561): putative ABC excision nuclease subunit A [K03701]
  uvrB (SCAB_69431): ABC excision nuclease subunit B [K03702]
  uvrC (SCAB_69651): ABC excision nuclease subunit C [K03703]
  SCAB_35921: putative ATP-dependent DNA helicase II [K03657; EC 5.6.2.4]
  SCAB_30721: putative ATP-dependent DNA helicase [K03657; EC 5.6.2.4]
  SCAB_30761: putative ATP-dependent DNA helicase [K03657; EC 5.6.2.4]
  polA (SCAB_68981): DNA polymerase I [K02335; EC 2.7.7.7]
  SCAB_27251: putative DNA ligase [K01972; EC 6.5.1.2]
  SCAB_83271: putative DNA ligase [K01972; EC 6.5.1.2]
  SCAB_50741: putative DNA helicase [K10843; EC 5.6.2.4]

Name of this pathway: Nucleotide excision repair - Streptomyces scabiei
KEGG pathway scb03420
Class: Genetic Information Processing > Replication and repair
